Phytohormone action > cytokinin > perception and signal transduction > signalling pathway activator (CKI1)
Cenchrus purpureus, MapMan bin assignment (PLAZA 5.0)

Identifier: 11.4.2.3
Parent bin: Phytohormone action > cytokinin > perception and signal transduction

Genes assigned to this bin (4):
- GWHGAORA018169
- GWHGAORA052379
- GWHGAORA017111
- GWHGAORA053344
